# ATP-dependent chromatin remodeling - Moniliophthora perniciosa
KEGG pathway mpr03082
Organism: Moniliophthora perniciosa (Eukaryotes > Fungi > Basidiomycetes > Agaricomycetes)
The steps and any description are KEGG's general ones. This genome's genes are matched to them by orthology.
Class: Genetic Information Processing > Chromosome

Genes:
- MPER_10713: hypothetical protein [K06067; EC 3.5.1.98]
- MPER_11372: hypothetical protein [K11723]
- MPER_01942: hypothetical protein [K11667]
- MPER_10488: hypothetical protein [K05610; EC 3.4.19.12]
- MPER_05120: hypothetical protein [K04499; EC 5.6.2.4]
- MPER_07996: hypothetical protein [K11338; EC 5.6.2.3]
- MPER_04492: hypothetical protein [K11675]
- MPER_02457: hypothetical protein [K11251]
- MPER_03213: hypothetical protein [K11251]
- MPER_12433: hypothetical protein [K11321]
- MPER_11236: hypothetical protein [K11344]
